L-leucine biosynthesis in Salipiger mucosus DSM 16094

Class: Amino-acid biosynthesis. Proteins placed by automatic annotation (unreviewed entries).

Sub-pathway: L-leucine from 3-methyl-2-oxobutanoate
Step 1 of 4: 2-isopropylmalate synthase (EC 2.3.3.13). Genes: leuA (Salmuc_03231, S9QLS7)
  3-methyl-2-oxobutanoate + acetyl-CoA + H2O = (2S)-2-isopropylmalate + CoA + H(+) [RHEA:21524]
Step 2 of 4: 3-isopropylmalate dehydratase (EC 4.2.1.33). Genes: leuC (Salmuc_04169, S9QNJ9), Salmuc_01074 (S9QZN0), leuD (Salmuc_04168, S9RYC5), Salmuc_01075 (S9SFT7)
  (2R,3S)-3-isopropylmalate = (2S)-2-isopropylmalate [RHEA:32287]
Step 3 of 4: 3-isopropylmalate dehydrogenase (EC 1.1.1.85). Genes: leuB (Salmuc_04162, S9S9S2)
  (2R,3S)-3-isopropylmalate + NAD(+) = 4-methyl-2-oxopentanoate + CO2 + NADH [RHEA:32271]
Step 4 of 4: branched-chain-amino-acid transaminase (EC 2.6.1.42). Genes: ilvE (Salmuc_01914, S9R1P4)
  L-isoleucine + 2-oxoglutarate = (S)-3-methyl-2-oxopentanoate + L-glutamate [RHEA:24801]
  L-leucine + 2-oxoglutarate = 4-methyl-2-oxopentanoate + L-glutamate [RHEA:18321]
  L-valine + 2-oxoglutarate = 3-methyl-2-oxobutanoate + L-glutamate [RHEA:24813]
